Organism: Lysinibacillus sphaericus DSM 28, genome GCF_002982115.1 (Bacilli); 6 of 37 orthologous groups of one pathway present.

- FlgN, Flagellar biosynthesis/type III secretory pathway chaperone FlgN (COG3418): LS41612_RS19615 (WP_024362471.1, 166 aa)
- MltE, Lytic murein transglycosylase or regulatory protein (may contain LysM/invasin domain), includes type III secretion system proteins IagB/IpgF/YsaH (COG0741): LS41612_RS15625 (WP_029747407.1, 502 aa), LS41612_RS19290 (WP_024362533.1, 263 aa)
- SctL, Flagellar biosynthesis/Type III secretion system stator protein FliH/YscL/OrgB/HrpE, SctL family (COG1317): LS41612_RS17830 (WP_172583012.1, 264 aa)
- SctN, Flagellar biosynthesis/Type III secretion system ATPase FliI/YscN/InvC/EscN, SctN family (COG1157): LS41612_RS17825 (WP_024362034.1, 441 aa)
- SctQ, Flagellar biosynthesis/Type III secretion system protein FliN/YscQ/SpaO/HrcQ, SctQ family (COG1886): LS41612_RS17775 (WP_024362024.1, 410 aa)
- YlqH, Type III secretion system substrate exporter, FlhB-like (COG2257): LS41612_RS17905 (WP_024362049.1, 107 aa)
Not found in this genome: LcrH (COG6021), LcrQ (COG6030), SctA (COG6009), SctB (COG6010), SctD (COG6011), SctE (COG5613), SctF (COG6012), SctG (COG3126), SctI (COG6013), SctJ (COG4669), SctK (COG6014), SctO (COG6015), SctP (COG6016), SctR (COG4790), SctS (COG4794), SctT (COG4791), SctU (COG4792), SctV (COG4789), SctW (COG6017), SycN (COG6023), TyeA (COG6024), YopE (COG6025), YopH (COG5599), YopM (COG4886), YopP (COG6026), YopR (COG6028), YopT (COG6029), YscB (COG6020), YscE (COG6019), YscG (COG6018), YscX (COG6022)

Pathway or system: Type III secretion system.
